Organism: Pseudomonas aeruginosa
Category: Metabolic

Summary:
Aspartate is synthesized from and broken down to oxaloacetate, a TCA cycle intermediate, via a reversible transamination reaction with glutamate. This reaction is catalyzed by the aminotransferase AspC or TyrB. Aspartate is a component of proteins and is involved in many biosyntheses pathways like NAD biosynthesis and beta-alanine metabolism. Aspartate can also be synthesized from fumaric acid through an aspartate ammonia lyase. Aspartate also participates in the synthesis of L-asparagine through two different methods, either through aspartate ammonia ligase or asparagine synthetase B. Aspartate is also a precursor of fumaric acid. Again it has two possible ways of synthesizing it. First set of reactions follows an adenylo succinate synthetase that yields adenylsuccinic acid and then adenylosuccinate lyase in turns leads to fumaric acid. The second way is through argininosuccinate synthase that yields argininosuccinic acid and then argininosuccinate lyase in turns leads to fumaric acid.

Compounds and other labels in the diagram:
Adenosine monophosphate; Adenosine triphosphate; Adenylsuccinic acid; Ammonia; Argininosuccinic acid; Citrulline; Fumaric acid; Guanosine diphosphate; Guanosine triphosphate; Hydrogen peroxide; Inosinic acid; L-Arginine; L-Asparagine; L-Aspartic acid; L-Glutamic acid; L-Glutamine; N-carbamoyl-L-aspartate; NAD; Oxalacetic acid; Oxoglutaric acid; Oxygen; Phosphate; Pyrophosphate; Water

Pathway: Aspartate Metabolism 1648490310 (PW126787)